# Photosynthesis > photorespiration > serine hydroxymethyltransferase (SHM)

Organism: Glycine max
Source: MapMan bin assignment (MapMan store resource 533)

Genes assigned to this bin (12):
LOC100799472 LOC100816213 LOC100815417 LOC100499635 LOC100793208 LOC100812952 LOC100499634 SHMT LOC100776419 LOC100305381 LOC100779843 LOC100810926

Identifier: 1.3.5
Parent bin: Photosynthesis > photorespiration
